AGORA2 Bacteroides fragilis str 3397 T10: Urea cycle
Organism: Bacteroides fragilis str 3397 T10
3 reactions and 3 genes.

reaction | equation | compartment | EC | gene rule | PMID
Acetylornithine deacetylase, reversible | N(2)-acetyl-L-ornithine + H2O <=> Acetate + Ornithine | cytosol | 3.5.1.14, 3.5.1.16 | Bacteroides_fragilis_str_3397_T10.RAST.CDS.4181 | -
N-acetyl-g-glutamyl-phosphate reductase | 2-acetamido-5-oxopentanoate + NADP+ + phosphate <=> N-acetyl-L-gamma-glutamyl phosphate(3-) + H+ + NADPH | cytosol | 1.2.1.38 | Bacteroides_fragilis_str_3397_T10.RAST.CDS.3063 or Bacteroides_fragilis_str_3397_T10.RAST.CDS.4360 | -
L-Glutamate 5-Semialdehyde Dehydratase (Spontaneous) | L-Glutamate 5-semialdehyde => 1-Pyrroline-5-carboxylate + H2O + H+ | cytosol | - | - | -

Genes: Bacteroides_fragilis_str_3397_T10.RAST.CDS.4181, Bacteroides_fragilis_str_3397_T10.RAST.CDS.3063, Bacteroides_fragilis_str_3397_T10.RAST.CDS.4360